MapMan bin: Protein modification > phosphorylation > protein tyrosine phosphatase (PTP) superfamily > PTP phosphatase (SSU72)
Species: Beta vulgaris subsp. vulgaris
Database: MapMan bin assignment (MapMan store resource 534)
Identifier: 18.4.24.3
Parent bin: Protein modification > phosphorylation > protein tyrosine phosphatase (PTP) superfamily

Genes assigned to this bin (2):
- bv4_090130_nund
- bv_022200_nsof
